Pathway: C5-Branched dibasic acid metabolism - Bifidobacterium angulatum
KEGG pathway bang00660
Organism: Bifidobacterium angulatum (Prokaryotes > Bacteria > Actinomycetota > Bifidobacterium)
The steps and any description are KEGG's general ones. This genome's genes are matched to them by orthology.
Class: Metabolism > Carbohydrate metabolism

Isoleucine biosynthesis, pyruvate => 2-oxobutanoate (module M00535, partly present):
1) Pyruvate => (R)-2-Methylmalate. Reaction R07399. No gene is listed for this step.
2) (R)-2-Methylmalate <=> 2-Methylmaleate. (R)-2-Methylmalate <=> 2-Methylmaleate + H2O (R03896, EC 4.2.1.35). Catalysed by 3-isopropylmalate/(R)-2-methylmalate dehydratase large subunit: BBAG_0285; 3-isopropylmalate/(R)-2-methylmalate dehydratase small subunit: BBAG_0286.
3) 2-Methylmaleate <=> D-erythro-3-Methylmalate. 2-Methylmaleate + H2O <=> D-erythro-3-Methylmalate (R03898, EC 4.2.1.35). Catalysed by 3-isopropylmalate/(R)-2-methylmalate dehydratase large subunit: BBAG_0285; 3-isopropylmalate/(R)-2-methylmalate dehydratase small subunit: BBAG_0286.
4) D-erythro-3-Methylmalate <=> 2-Oxobutanoate. 2-Oxobutanoate + CO2 + NADH + H+ <=> D-erythro-3-Methylmalate + NAD+ (R00994, EC 1.1.1.85). Catalysed by 3-isopropylmalate dehydrogenase: BBAG_1261.

Further reactions:
* Pyruvate => (S)-2-Acetolactate. (S)-2-Acetolactate + CO2 <=> 2 Pyruvate (R00226, EC 2.2.1.6). Catalysed by acetolactate synthase I/II/III large subunit: BBAG_0189; acetolactate synthase I/III small subunit: BBAG_0188.
* Itaconate <=> Itaconyl-CoA. ATP + Itaconate + CoA <=> ADP + Orthophosphate + Itaconyl-CoA (R02404, EC 6.2.1.5). Catalysed by succinyl-CoA synthetase alpha subunit: BBAG_0809; succinyl-CoA synthetase beta subunit: BBAG_0808.
